Coenzyme metabolism > tetrahydrofolate metabolism > pterin biosynthesis > Nudix-type hydrolase
Avicennia marina, MapMan bin assignment (PLAZA 5.0)

Identifier: 7.5.2.2
Parent bin: Coenzyme metabolism > tetrahydrofolate metabolism > pterin biosynthesis

Genes assigned to this bin (2):
- MSTRG.13496
- MSTRG.7697
